# CG11836
Organism: Drosophila melanogaster

Ligands in cell-cell communication lists:
1. CG13748: listed by FlyPhoneDB2; other; moderate rank; prediction
2. CG16704: listed by FlyPhoneDB2; other; moderate rank; prediction